Drought escape (DE) via ABA-dependent pathway

Organism: Brassica rapa
Source: Plant Reactome R-BRA-9928995

Inferred computationally, by protein orthology, from the curated rice pathway; names of forms and residue numbers follow that pathway's proteins.

Parent pathway: Mild drought

Steps (the source gives no order; links and order are inferred where one step's product is used by another):

1. Expression of bZIP23 (ABA-dependent)
Outputs: Homologues of OsAREB8
Location: nucleoplasm
Where:
  Homologues of OsAREB8 = any of A09g515140.1_BraROA, A05p039740.1_BraROA, A03p043780.1_BraROA, A06p004370.1_BraROA, A01p004720.1_BraROA
Leads to: step 2

2. Expression of TOC1 (ABA-dependent)
Outputs: Homologues of TOC1
Location: nucleoplasm
Positive regulators: Homologues of OsAREB8
Where:
  Homologues of TOC1 = any of A09p007920.1_BraROA, A03p050350.1_BraROA

3. Expression of Ehd2 (ABA-dependent)
Outputs: A02p033870.1_BraROA
Location: nucleoplasm

4. Expression of PhyB (ABA-dependent)
Outputs: A05p042390.1_BraROA
Location: nucleoplasm
Inhibitors (-): ABA
Where:
  ABA = (+)-abscisate

Participating genes (9): A01p004720.1_BraROA, A02p033870.1_BraROA, A03p043780.1_BraROA, A03p050350.1_BraROA, A05p039740.1_BraROA, A05p042390.1_BraROA, A06p004370.1_BraROA, A09g515140.1_BraROA, A09p007920.1_BraROA